Glutamate metabolism in Selenomonas sputigena ATCC 35185
Subsystem of AGORA2 Selenomonas sputigena ATCC 35185, a genome-scale metabolic model of Selenomonas sputigena ATCC 35185, version 2.01. It holds 6 reactions and 7 genes.

1. D-alanine transaminase (ALATA_D), EC 2.6.1.21
   2-Oxoglutarate + D-alanine <-> D-Glutamate + Pyruvate  (cytosol)
   Genes: SELSPUOL_RS00965

2. glutamate racemase (GLUR), EC 5.1.1.3
   D-Glutamate <-> L-glutamate  (cytosol)
   Genes: SELSPUOL_RS07605

3. Glutamine Synthetase (GLNS), EC 6.3.1.2
   ATP + L-glutamate + Ammonium -> ADP + L-glutamine + H+ + phosphate  (cytosol)
   Genes: SELSPUOL_RS07645

4. glutaminase (GLUN), EC 1.4.1.13, 1.4.7.1, 3.5.1.2, 3.5.1.38, 4.3.3.6, 6.3.4.2, 6.3.5.2, 6.3.5.4, 6.3.5.5
   L-glutamine + H2O -> L-glutamate + Ammonium  (cytosol)
   Genes: SELSPUOL_RS05350

5. glutamate dehydrogenase (NADP) (GLUDy), EC 1.4.1.4
   L-glutamate + H2O + NADP+ <-> 2-Oxoglutarate + H+ + NADPH + Ammonium  (cytosol)
   Genes: SELSPUOL_RS10140

6. L-Glutamate:NADP+ oxidoreductase (transaminating) (GLUOX), EC 1.4.1.13
   2 L-glutamate + NADP+ <-> 2-Oxoglutarate + L-glutamine + H+ + NADPH  (cytosol)
   Genes: (SELSPUOL_RS07180 or SELSPUOL_RS02690) and unknown gene

Genes: SELSPUOL_RS00965, SELSPUOL_RS07645, SELSPUOL_RS10140, SELSPUOL_RS05350, SELSPUOL_RS07180, SELSPUOL_RS02690, SELSPUOL_RS07605